# Protein biosynthesis > organelle machinery > plastidial ribosome > large ribosomal subunit proteome > component psRPL1

Organism: Dioscorea dumetorum
Source: MapMan bin assignment (PLAZA 5.0)

Genes assigned to this bin (2):
- DDU009G0039
- DDU256G0764

Identifier: 17.7.2.1.1
Parent bin: Protein biosynthesis > organelle machinery > plastidial ribosome > large ribosomal subunit proteome
